Molybdopterin biosynthesis in Nanohaloarchaea archaeon SG9

Genome GCA_001761425.1 (Euryarchaeota); 1 of 12 orthologous groups present.

- ThiF, Molybdopterin biosynthesis adenylyltransferase (COG0476; EC 2.7.7.80): AQV86_02755 (AOV94822.1, 313 aa)
  [molybdopterin-synthase sulfur-carrier protein]-C-terminal Gly-Gly + ATP + H(+) = [molybdopterin-synthase sulfur-carrier protein]-C-terminal Gly-Gly-AMP + diphosphate
Not found in this genome: ModA (COG0725), ModB (COG4149), ModC (COG4148), MoaA (COG2896), MoaC (COG0315), MoaE (COG0314), MoaD (COG1977), MobA (COG0746), MobB (COG1763), MoeA (COG0303), MoaB (COG0521)
